Molybdopterin biosynthesis in Spartinivicinus marinus

Class: Cofactor biosynthesis. Proteins placed by automatic annotation (unreviewed entries).

Member: molybdopterin synthase (EC 2.8.1.12). Genes: H0A36_23240 (A0A853I7Z0)
  2 [molybdopterin-synthase sulfur-carrier protein]-C-terminal-Gly-aminoethanethioate + cyclic pyranopterin phosphate + H2O = molybdopterin + 2 [molybdopterin-synthase sulfur-carrier protein]-C-terminal Gly-Gly + 2 H(+) [RHEA:26333]
Member: molybdopterin molybdotransferase (EC 2.10.1.1). Genes: H0A36_15730 (A0A853ID70)
  adenylyl-molybdopterin + molybdate = Mo-molybdopterin + AMP + H(+) [RHEA:35047]
Member: GTP 3',8-cyclase (EC 4.1.99.22). Genes: moaA (H0A36_15725, A0A853IIM4)
  GTP + AH2 + S-adenosyl-L-methionine = (8S)-3',8-cyclo-7,8-dihydroguanosine 5'-triphosphate + 5'-deoxyadenosine + L-methionine + A + H(+) [RHEA:49576]
Member: cyclic pyranopterin monophosphate synthase (EC 4.6.1.17). Genes: moaC (H0A36_23230, A0A853IHN3)
  (8S)-3',8-cyclo-7,8-dihydroguanosine 5'-triphosphate = cyclic pyranopterin phosphate + diphosphate [RHEA:49580]
Other members. Genes: moaB (H0A36_15735, A0A853I9Y2)
